Cationic antimicrobial peptide (CAMP) resistance - Corynebacterium doosanense
KEGG pathway cdo01503
Organism: Corynebacterium doosanense (Prokaryotes > Bacteria > Actinomycetota > Corynebacterium)
The steps and any description are KEGG's general ones. This genome's genes are matched to them by orthology.
Class: Human Diseases > Drug resistance: antimicrobial

Genes:
* CDOO_13210: N-acetylmuramoyl-L-alanine amidase [K01448; EC 3.5.1.28]
* CDOO_00175: peptidylprolyl isomerase [K03767; EC 5.2.1.8]
